One subsystem of Zymoseptoria_brevis_gca_000966595.ASM96659v1-M-810.5470989025156 (icakin/zt-temperature-prothioconazole), a genome-scale metabolic model of Zymoseptoria brevis: 8 reactions and 6 genes.
The model file names no subsystems; reactions are grouped by the subsystem or pathway that their identifiers have in BiGG, VMH, KEGG or MetaCyc, so a group may be only a fragment of its pathway.

1. NAD+:glycine ADP-D-ribosyltransferase (dehydroalanine-producing) (2.4.2.60)
   glycine zwitterion + NAD(1-) + L-cysteine zwitterion → ADP-5-ethyl-4-methylthiazole-2-carboxylate(3-) + 3 H2O + 2 H+ + nicotinamide + dehydroalanine  (cytosol)

2. nudix hydrolase
   ADP-5-ethyl-4-methylthiazole-2-carboxylate(3-) + H2O → 2-(2-carboxy-4-methylthiazol-5-yl)ethyl phosphate + AMP(2-) + 2 H+  (cytosol)

3. 2-methyl-4-amino-5-hydroxymethylpyrimidine-diphosphate:2-(2-carboxy-4-methylthiazol-5-yl)ethyl phosphate 2-methyl-4-aminopyrimidine-5-methenyltransferase (2.5.1.3)
   2-(2-carboxy-4-methylthiazol-5-yl)ethyl phosphate + 4-amino-2-methyl-5-diphosphonatooxymethylpyrimidine(3-) + 2 H+ → CO2 + diphosphate(3-) + thiamine(+) monophosphate(2-)  (cytosol)
   Genes: KJY01422

4. thiamin monophosphate phosphohydrolase (3.1.3.1|3.1.3.2|3.1.3.100)
   H2O + thiamine(+) monophosphate(2-) → phosphate + thiamine(1+)  (cytosol)
   Genes: KJX92358 or KJX96285 or KJX98959 or KJY01823

5. ATP:thiamine diphosphotransferase (2.7.6.2)
   ATP(4-) + thiamine(1+) → AMP(2-) + H+ + thiamine(+) diphosphate(3-)  (cytosol)
   Genes: KJX92581

6. ATP:thiamine-diphosphate phosphotransferase (2.7.4.15|2.7.6.2)
   ATP(4-) + thiamine(+) diphosphate(3-) → ADP(3-) + thiamine(+) triphosphate(4-)  (cytosol)
   Genes: KJX92581

7. incomplete
   L-histidine zwitterion + pyridoxal 5'-phosphate(2-) → 4-amino-2-methyl-5-phosphonatooxymethylpyrimidine(2-)  (cytosol)

8. ATP:4-amino-2-methyl-5-phosphomethylpyrimidine phosphotransferase (2.7.4.7)
   4-amino-2-methyl-5-phosphonatooxymethylpyrimidine(2-) + ATP(4-) → 4-amino-2-methyl-5-diphosphonatooxymethylpyrimidine(3-) + ADP(3-)  (cytosol)

Genes: KJY01422, KJX92581, KJX92358, KJX96285, KJX98959, KJY01823

Subsystem: Thiamine metabolism